# Integrin signaling - Dendrobates tinctorius (dyeing poison frog)
KEGG pathway dtc04518
Organism: Dendrobates tinctorius (dyeing poison frog) (Eukaryotes > Animals > Amphibians > Anura)
Projected from a reference pathway through KEGG orthologs, so not all of it need apply to this organism.

Interactions and regulation (reference wiring, genes placed by orthology)
- LAMB4 group (LAMB4, LAMA1, LAMA2, LAMA3, LAMA5, LAMA4, LAMB1, LAMB2, LAMB3, LAMC1, LAMC2, 141084729 [LAMB2]) activates the complex of ITGB1 + ITGA3.
- VCAM1 activates the complex of ITGA9 + ITGB1.
- FN1 activates the complex of ITGB1 + ITGA5.
- FN1 activates the complex of ITGAV + ITGB1.
- COL1A1 group (COL1A1, COL1A2, COL2A1, COL4A6, COL4A5, COL4A2, COL4A1, COL6A1, COL9A1, COL9A2, COL9A3) activates the complex of ITGB1 + ITGA1.
- LAMB4 group activates the complex of ITGB1 + ITGA1.
- COL1A1 group activates the complex of ITGA2 + ITGB1.
- LAMB4 group activates the complex of ITGA2 + ITGB1.
- CHAD activates the complex of ITGA2 + ITGB1.
- RELN activates the complex of ITGB1 + ITGA3.
- THBS1 activates the complex of ITGB1 + ITGA3.
- LAMB4 group activates the complex of ITGB1 + ITGA6.
- TNXB group (TNXB, TNR, TNC, 141076284 [TN]) activates the complex of ITGA9 + ITGB1.
- VCAM1 activates the complex of ITGB1 + ITGA4.
- ICAM4 activates the complex of ITGB1 + ITGA4.
- 141097056 [CDH1]/141097071 [CDH1] activates the complex of ITGAE + ITGB7.
- 141075417 [C3] activates ITGB2.
- FGA/FGB/FGG activates ITGB2.
- FN1 activates the complex of ITGA8 + ITGB1.
- VTN activates the complex of ITGA8 + ITGB1.
- TNXB group activates the complex of ITGA8 + ITGB1.
- FBN1 activates the complex of ITGB1 + ITGA5.
- THBS1 activates the complex of ITGB1 + ITGA5.
- VTN activates the complex of ITGAV + ITGB1.
- VTN activates the complex of ITGAV + ITGB3.
- FN1 activates the complex of ITGAV + ITGB3.
- VWF activates the complex of ITGAV + ITGB3.
- COL1A1 group activates the complex of ITGA10 + ITGB1.
- COL1A1 group activates the complex of ITGA11 + ITGB1.
- LAMB4 group activates the complex of ITGB1 + ITGA7.
- LAMB4 group activates the complex of ITGA6 + ITGB4.
- FN1 activates the complex of ITGA4 + ITGB7.
- FN1 activates the complex of ITGB1 + ITGA4.
- THBS1 activates the complex of ITGB1 + ITGA4.
- ICAM4 activates the complex of ITGA4 + ITGB7.
- VCAM1 activates the complex of ITGA4 + ITGB7.
- 141075417 [C3] activates ITGB2.
- FGA/FGB/FGG activates ITGB2.
- VCAM1 activates ITGB2.
- FGA/FGB/FGG activates ITGB2.
- The complex of NPNT + FREM1/FREM2/141048722 [FREM1_2] + FRAS1 activates the complex of ITGA8 + ITGB1.
- FN1 activates the complex of ITGA2B + ITGB3.
- VWF activates the complex of ITGA2B + ITGB3.
- THBS1 activates the complex of ITGA2B + ITGB3.
- FGA/FGB/FGG activates the complex of ITGA2B + ITGB3.
- THBS1 activates the complex of ITGAV + ITGB3.
- VTN activates the complex of ITGAV + ITGB5.
- IBSP activates the complex of ITGAV + ITGB5.
- FGA/FGB/FGG activates the complex of ITGAV + ITGB3.
- TGFB1 activates the complex of ITGAV + ITGB5.
- FN1 activates ITGB2.
- VTN activates the complex of ITGA2B + ITGB3.
- FN1 activates the complex of ITGB6 + ITGAV.
- TNXB group activates the complex of ITGB6 + ITGAV.
- FN1 activates the complex of ITGB8 + ITGAV.
- TGFB1 activates the complex of ITGB6 + ITGAV.
- TGFB1 activates the complex of ITGB8 + ITGAV.
- CHAD group (CHAD, COL1A1, COL1A2, COL2A1, COL4A6, COL4A5, COL4A2, COL4A1, COL6A1, COL9A1, COL9A2, COL9A3, FREM1, FREM2, FBN1, FGA, FGB, FGG, LAMB4, FN1, NPNT, LAMA1, LAMA2, TNXB, TNR, TNC, IBSP, LAMA3, LAMA5, LAMA4, LAMB1, LAMB2, LAMB3, LAMC1, LAMC2, RELN, TGFB1, THBS1, VCAM1, VTN, VWF, FRAS1, ICAM4, 141048722 [FREM1_2], 141076284 [TN], 141084729 [LAMB2], 141075417 [C3], 141097056 [CDH1], 141097071 [CDH1]) activates the complex of ITGB1 group (ITGB1, ITGB2, ITGB3, ITGB4, ITGB5, ITGB6, ITGB7, ITGB8) + ITGA11 group (ITGA11, ITGA6, ITGA1, ITGA2, ITGA2B, ITGA3, ITGA4, ITGA5, ITGA7, ITGA9, ITGAE, ITGAV, ITGA10, ITGA8, 141049655 [ITGAL]).
- The complex of ITGB1 group + ITGA11 group activates FLNA, TLN1/TLN2, VCL, PXN, FERMT3, the complex of PARVG/PARVB/PARVA + LIMS1 + ILK, PTK2 and SRC.
- PXN activates ACTB/ACTG1/141052614 [ACTB_G1].
- VCL activates ACTB/ACTG1/141052614 [ACTB_G1].
- TLN1/TLN2 activates ACTB/ACTG1/141052614 [ACTB_G1].
- FLNA activates ACTB/ACTG1/141052614 [ACTB_G1].
- The complex of PARVG/PARVB/PARVA + LIMS1 + ILK activates ACTB/ACTG1/141052614 [ACTB_G1] and ARHGEF6.
- ARHGEF6 activates RAC1/RAC2/RAC3 and CDC42.
- CDC42 indirectly activates ACTB/ACTG1/141052614 [ACTB_G1].
- RAC1/RAC2/RAC3 indirectly activates ACTB/ACTG1/141052614 [ACTB_G1].
- SRC activates PIK3R2 group (PIK3R2, PIK3R3, PIK3R1, PIK3CA, PIK3CB, PIK3CD).
- PIK3R2 group indirectly activates AKT2/AKT1.
- AKT2/AKT1 activates MTOR by phosphorylation.
- PTK2 activates PIK3R2 group.
- ILK inhibits GSK3B by phosphorylation.
- ILK activates AKT2/AKT1 by phosphorylation.
- GSK3B inhibits CTNNB1 by phosphorylation.
- CTNNB1 indirectly activates CCND1 group (CCND1, CCND2, 141085526 [CCND1], 141047458 [CCND3]).
- EGF group (EGF, VEGFD, HGF, IGF1, PDGFA, PDGFB, PDGFD, PDGFC, VEGFA) activates EGFR group (EGFR, ERBB2, FLT1, FLT4, IGF1R, KDR, MET, PDGFRA, PDGFRB, 141050884 [FLT1]).

Genes
- PIK3CA (141092552): phosphatidylinositol-4,5-bisphosphate 3-kinase catalytic subunit alpha/beta/delta [K00922; EC 2.7.1.153]
- PIK3CB (141095338): phosphatidylinositol-4,5-bisphosphate 3-kinase catalytic subunit alpha/beta/delta [K00922; EC 2.7.1.153]
- PIK3CD (141097657): phosphatidylinositol-4,5-bisphosphate 3-kinase catalytic subunit alpha/beta/delta [K00922; EC 2.7.1.153]
- CTNNB1 (141052782): catenin beta 1 [K02105]
- PIK3R2 (141048937): phosphoinositide-3-kinase regulatory subunit alpha/beta/delta [K02649]
- PIK3R3 (141078203): phosphoinositide-3-kinase regulatory subunit alpha/beta/delta [K02649]
- PIK3R1 (141097154): phosphoinositide-3-kinase regulatory subunit alpha/beta/delta [K02649]
- GSK3B (141091421): glycogen synthase kinase 3 beta [K03083; EC 2.7.11.26]
- VWF (141083484): von Willebrand factor [K03900]
- FGA (141090603): fibrinogen alpha chain [K03903]
- FGB (141090587): fibrinogen beta chain [K03904]
- FGG (141090620): fibrinogen gamma chain [K03905]
- 141075417: complement C3-like [K03990]
- EGF (141086159): epidermal growth factor [K04357]
- PDGFA (141047796): platelet-derived growth factor subunit A [K04359]
- EGFR (141052749): epidermal growth factor receptor [K04361; EC 2.7.10.1]
- PDGFRA (141096762): platelet-derived growth factor receptor alpha [K04363; EC 2.7.10.1]
- RAC1 (141047744): Ras-related C3 botulinum toxin substrate 1 [K04392]
- CDC42 (141097954): cell division control protein 42 [K04393]
- FLNA (141101630): filamin-A [K04437]
- AKT2 (141052093): RAC serine/threonine-protein kinase [K04456; EC 2.7.11.1]
- AKT1 (141085207): RAC serine/threonine-protein kinase [K04456; EC 2.7.11.1]
- CCND1 (141046925): G1/S-specific cyclin-D1 [K04503]
- 141085526: G1/S-specific cyclin-D1 [K04503]
- ERBB2 (141086484): receptor tyrosine-protein kinase erbB-2 [K05083; EC 2.7.10.1]
- IGF1R (141084228): insulin-like growth factor 1 receptor [K05087; EC 2.7.10.1]
- PDGFRB (141083634): platelet-derived growth factor receptor beta [K05089; EC 2.7.10.1]
- 141050884: FMS-like tyrosine kinase 1 [K05096; EC 2.7.10.1]
- FLT1 (141096492): FMS-like tyrosine kinase 1 [K05096; EC 2.7.10.1]
- FLT4 (141083639): FMS-like tyrosine kinase 4 [K05097; EC 2.7.10.1]
- KDR (141096764): kinase insert domain protein receptor [K05098; EC 2.7.10.1]
- MET (141087664): proto-oncogene tyrosine-protein kinase Met [K05099; EC 2.7.10.1]
- VEGFA (141059997): vascular endothelial growth factor A [K05448]
- VEGFD (141078920): vascular endothelial growth factor C/D [K05449]
- PDGFD (141069066): platelet derived growth factor C/D [K05450]
- PDGFC (141091101): platelet derived growth factor C/D [K05450]
- IGF1 (141088927): insulin-like growth factor 1 [K05459]
- HGF (141054089): hepatocyte growth factor [K05460]
- LAMC1 (141085771): laminin, gamma 1 [K05635]
- LAMB1 (141087754): laminin, beta 1 [K05636]
- LAMA1 (141053830): laminin, alpha 1/2 [K05637]
- LAMA2 (141089410): laminin, alpha 1/2 [K05637]
- 141097056: blastomere cadherin-like isoform X1 [K05689]
- 141097071: EP-cadherin-like [K05689]
- 141052614: actin beta/gamma 1 [K05692]
- ACTB (141067720): actin beta/gamma 1 [K05692]
- ACTG1 (141073186): actin beta/gamma 1 [K05692]
- VCL (141095162): vinculin [K05700]
- SRC (141059064): tyrosine-protein kinase Src [K05704; EC 2.7.10.2]
- FN1 (141056771): fibronectin 1 [K05717]
- 141049655: integrin alpha L [K05718]
- ITGB1 (141095591): integrin beta 1 [K05719]
- PTK2 (141101351): focal adhesion kinase 1 [K05725; EC 2.7.10.2]
- ARHGEF6 (141048126): Rho guanine nucleotide exchange factor 6 [K05729]
- PXN (141096231): paxillin [K05760]
- COL1A1 (141086601): collagen type I alpha [K06236]
- COL1A2 (141095759): collagen type I alpha [K06236]
- COL4A6 (141050929): collagen type IV alpha [K06237]
- COL4A5 (141050932): collagen type IV alpha [K06237]
- COL4A2 (141060543): collagen type IV alpha [K06237]
- COL4A1 (141060544): collagen type IV alpha [K06237]
- COL6A1 (141091794): collagen alpha-1(VI) chain [K06238]
- LAMA3 (141053774): laminin, alpha 3/5 [K06240]
- LAMA5 (141094910): laminin, alpha 3/5 [K06240]
- LAMA4 (141089523): laminin, alpha 4 [K06241]
- 141084729: laminin, beta 2 [K06243]
- LAMB2 (141084730): laminin, beta 2 [K06243]
- LAMB3 (141047369): laminin, beta 3 [K06244]
- LAMB4 (141087594): laminin, beta 4 [K06245]
- LAMC2 (141085769): laminin, gamma 2 [K06246]
- CHAD (141099928): chondroadherin [K06248]
- RELN (141087785): reelin [K06249; EC 3.4.21.-]
- VTN (141080468): vitronectin [K06251]
- TNXB (141051743): tenascin [K06252]
- TNR (141076273): tenascin [K06252]
- 141076284: tenascin [K06252]
- TNC (141087558): tenascin [K06252]
- IBSP (141099921): integrin binding sialoprotein [K06253]
- TLN1 (141075440): talin [K06271]
- TLN2 (141093007): talin [K06271]
- ILK (141072551): integrin-linked kinase [K06272; EC 2.7.11.1]
- PARVG (141083427): parvin [K06275]
- PARVB (141083428): parvin [K06275]
- PARVA (141092318): parvin [K06275]
- ITGB2 (141054291): integrin beta 2 [K06464]
- ITGA2B (141086622): integrin alpha 2B [K06476]
- ITGA1 (141096681): integrin alpha 1 [K06480]
- ITGA2 (141096680): integrin alpha 2 [K06481]
- ITGA3 (141086609): integrin alpha 3 [K06482]
- ITGA4 (141091775): integrin alpha 4 [K06483]
- ITGA5 (141049648): integrin alpha 5 [K06484]
- ITGA6 (141049425): integrin alpha 6 [K06485]
- ITGAV (141046541): integrin alpha V [K06487]
- ITGB3 (141096005): integrin beta 3 [K06493]
- ITGAE (141079389): integrin alpha E [K06524]
- ITGB4 (141099870): integrin beta 4 [K06525]
- VCAM1 (141085970): vascular cell adhesion molecule 1 [K06527]
- ITGA7 (141076127): integrin alpha 7 [K06583]
- ITGA8 (141095703): integrin alpha 8 [K06584]
- ITGA9 (141052655): integrin alpha 9 [K06585]
- ITGA10 (141082905): integrin alpha 10 [K06586]
- ITGA11 (141084307): integrin alpha 11 [K06587]
- ITGB5 (141054999): integrin beta 5 [K06588]
- ITGB6 (141049351): integrin beta 6 [K06589]
- ITGB7 (141049604): integrin beta 7 [K06590]
- ITGB8 (141095451): integrin beta 8 [K06591]
- ICAM4 (141098468): mucosal vascular addressin cell adhesion molecule 1 [K06779]
- NPNT (141086107): nephronectin [K06824]
- FBN1 (141084059): fibrillin 1 [K06825]
- MTOR (141097689): serine/threonine-protein kinase mTOR [K07203; EC 2.7.11.1]
- RAC2 (141088309): Ras-related C3 botulinum toxin substrate 2 [K07860]
- RAC3 (141099984): Ras-related C3 botulinum toxin substrate 3 [K07861]
- COL9A1 (141084568): collagen type IX alpha [K08131]
- COL9A2 (141086133): collagen type IX alpha [K08131]
- COL9A3 (141094891): collagen type IX alpha [K08131]
- CCND2 (141083501): G1/S-specific cyclin-D2 [K10151]
- 141047458: G1/S-specific cyclin-D3 [K10152]
- TGFB1 (141051986): transforming growth factor beta-1 [K13375]
- THBS1 (141082829): thrombospondin 1 [K16857]
- FERMT3 (141058351): kindlin 3 [K17084]
- PDGFB (141052262): platelet-derived growth factor subunit B [K17386]
- COL2A1 (141091247): collagen type II alpha [K19719]
- LIMS1 (141101411): LIM and senescent cell antigen-like-containing domain protein 1/2 [K23354]
- FRAS1 (141047149): extracelluar matrix protein FRAS1 [K23379]
- 141048722: FRAS1-related extracelluar matrix protein 1/2 [K23380]
- FREM1 (141086273): FRAS1-related extracelluar matrix protein 1/2 [K23380]
- FREM2 (141096554): FRAS1-related extracelluar matrix protein 1/2 [K23380]
